# Sulfur relay system - Micromonas pusilla
KEGG pathway mpp04122
Organism: Micromonas pusilla (Eukaryotes > Plants > Green algae > Mamiellophyceae)
Projected from a reference pathway through KEGG orthologs, so not all of it need apply to this organism.
Class: Genetic Information Processing > Folding, sorting and degradation

Ubiquitin and ubiquitin-like proteins (Ubls) are signalling messengers that control many cellular functions, such as cell proliferation, apoptosis, and DNA repair. It is suggested that Ub-protein modification evolved from prokaryotic sulfurtransfer systems. Molybdenum cofactor (Moco) and thiamin are sulfur-containing cofactors whose biosynthesis includes a key sulfur transfer step that uses unique sulfur carrier proteins, MoaD and ThiS. Ubiquitin, MoaD, and ThiS are all structurally related proteins whose C-termini are activated through adenylation by homologous E1-like enzymes. s2T biosynthesis may share similar chemistry with Moco and thiamin synthesis. In Saccharomyces cerevisiae, Urm1 and Uba4 function as part of a ubl protein conjugation system, though they have sequence homology to bacterial sulfur-transfer enzymes and the ability to function in sulfur transfer.

Interactions and regulation (reference wiring, genes placed by orthology):
* Key: -> activation, -| inhibition, => induced expression, =| repressed expression, --- binding, -+- dissociation, ..> indirect effect, -/- lost interaction, ... state change.
* MICPUCDRAFT_15684 [iscS]/MICPUCDRAFT_21333 [iscS] -> MICPUCDRAFT_4297 [TST]
* MICPUCDRAFT_4297 [TST] -> CNX5
* MICPUCDRAFT_15684 [iscS]/MICPUCDRAFT_21333 [iscS] -> CNX5
* CNX6B --- CNX5; CNX7

Genes:
* MICPUCDRAFT_15684: uncharacterized protein [K04487; EC 2.8.1.7]
* MICPUCDRAFT_21333: uncharacterized protein [K04487; EC 2.8.1.7]
* MICPUCDRAFT_4297: uncharacterized protein [K01011; EC 2.8.1.1, 2.8.1.2]
* CNX5 (MICPUCDRAFT_51160): molybdate synthesis cofactor protein CNX5 [K11996; EC 2.7.7.80, 2.8.1.11]
* CNX7 (MICPUCDRAFT_52674): molybdopterin synthase, small subunit CNX7 [K21232]
* CNX6B (MICPUCDRAFT_53761): molybdopterin synthase, large subunit CNX6 [K03635; EC 2.8.1.12]
* CNX3 (MICPUCDRAFT_50687): molybdopterin biosynthesis protein CNX3 [K03637; EC 4.6.1.17]
